Target: Bcl11b
Organism: Rattus norvegicus (translated from human by orthology)
Evidence: text mining, prediction, high-throughput screens or automatic expansion of pathway diagrams; not curated as such by hand
Identifier: A0A0G2JTB3

Text-mined or predicted regulation:
- Bcl11b induces transcription of Bcl11b [ExTRI; PMID 23741008]
- Transcription factors without a cited paper, each regulates transcription of Bcl11b: A0A8I5ZMQ8, Egr1, Esr1, Ets1, Fos, Foxa1, Gata3, Hnf4a [PAZAR, DoRothEA confidence D]; Smad4 [ReMap, DoRothEA confidence D]; Tfap2c [ARACNe-GTEx, PAZAR, DoRothEA confidence D]